KBase model GCF_000019365.1: Fructose and mannose metabolism
Organism: Methylobacterium sp. 4-46
4 reactions and 6 genes.
The model file names no subsystems; reactions are grouped by the subsystem or pathway that their identifiers have in BiGG, VMH, KEGG or MetaCyc, so a group may be only a fragment of its pathway.

- D-fructose-1-phosphate <=> Glycerone-phosphate + D-Glyceraldehyde in the cytosol. D-Fructose 1-phosphate D-glyceraldehyde-3-phosphate-lyase (EC 4.1.2.13), encoded by M446_RS29000.
- D-mannose-6-phosphate <=> D-Mannose1-phosphate in the cytosol. D-Mannose 6-phosphate 1,6-phosphomutase (EC 5.4.2.8), encoded by M446_RS24990.
- GDP + D-Mannose1-phosphate <=> Phosphate + GDP-mannose in the cytosol. GDP:D-mannose-1-phosphate guanylyltransferase (EC 2.7.7.22), encoded by M446_RS24985.
- GDP-mannose => H2O + GDP-4-dehydro-D-rhamnose in the cytosol. GDP-mannose 4,6-hydro-lyase (GDP-4-dehydro-6-deoxy-D-mannose-forming) (EC 4.2.1.47), encoded by M446_RS24995 and M446_RS25000 and M446_RS19265.